Organism: Solanum tuberosum
Source: MapMan bin assignment (Mercator4 v7, UniTato)

Genes assigned to this bin (3):
- Soltu.DM.04G021200
- Soltu.DM.04G029740
- Soltu.DM.05G021400

MapMan bin: RNA biosynthesis > DNA-binding transcriptional regulation > helix-turn-helix DNA-binding domain > MYB  transcription factor family > R2R3-MYB transcription factor family > subgroup-10/24 transcription factor
Identifier: 14.5.3.9.2.8
Parent bin: RNA biosynthesis > DNA-binding transcriptional regulation > helix-turn-helix DNA-binding domain > MYB  transcription factor family > R2R3-MYB transcription factor family
